A KEGG organism pathway
Organism: Aristolochia californica (Eukaryotes > Plants > other Core angiosperms > Birthwort family)
Projected from a reference pathway through KEGG orthologs, so not all of it need apply to this organism.
Only part of this genome's gene assignments is listed here.

[Genes]
137937479: ATP-dependent 6-phosphofructokinase 2-like [K00850; EC 2.7.1.11]
137941426: ATP-dependent 6-phosphofructokinase 5, chloroplastic-like [K00850; EC 2.7.1.11]
137947935: ATP-dependent 6-phosphofructokinase 6-like isoform X1 [K00850; EC 2.7.1.11]
137950023: ATP-dependent 6-phosphofructokinase 6-like [K00850; EC 2.7.1.11]
137963657: poly(A)-specific ribonuclease PARN-like [K01148; EC 3.1.13.4]
137933900: enolase 2 [K01689; EC 4.2.1.11]
137936074: enolase 1, chloroplastic-like [K01689; EC 4.2.1.11]
137942183: enolase 2-like [K01689; EC 4.2.1.11]
137952348: uncharacterized protein [K01689; EC 4.2.1.11]
137966443: ATP-dependent DNA helicase RecQ [K03654; EC 5.6.2.4]
137959763: exosome complex component RRP4 [K03679]
137938552: chaperonin 60 subunit beta 2, chloroplastic-like [K04077; EC 5.6.1.7]
137963788: exosome complex component CSL4 [K07573]
137946204: exosome complex component RRP41 [K11600]
137944944: exosome complex exonuclease DIS3/RRP44 [K12585; EC 3.1.13.-]
137936924: exosome complex component RRP43 [K12586]
137936371: exosome complex component MTR3 [K12587]
137944209: exosome complex component RRP42 [K12589]
137948443: exosome complex component RRP46 [K12590]
137948171: exosome complex exonuclease RRP6 [K12591; EC 3.1.13.-]
137945994: exosome complex protein LRP1 [K12592]
137942759: M-phase phosphoprotein 6, animal type [K12593]
137936980: antiviral helicase SKI2 [K12599; EC 5.6.2.6]
137950248: superkiller protein 3 [K12600]
137934646: WD repeat-containing protein 61 [K12602]
137967063: uncharacterized protein isoform X1 [K12604]
137936311: CCR4-NOT transcription complex subunit 2 [K12605]
137950353: uncharacterized protein isoform X1 [K12607]
137951745: LOW QUALITY PROTEIN: ABC transporter I family member 21-like [K12608]
137950288: mRNA-decapping enzyme subunit 2 [K12613; EC 3.6.1.62]
137940392: enhancer of mRNA-decapping protein 4-like isoform X1 [K12616]
137952950: protein PAT1 homolog [K12617]
137955361: sm-like protein LSM2 [K12621]
137943239: sm-like protein LSM3A [K12622]
137951768: sm-like protein LSM4 [K12623]
137941523: U6 snRNA-associated Sm-like protein LSm6 [K12625]
137949709: polyadenylate-binding protein 2 [K13126]
137967140: DExH-box ATP-dependent RNA helicase DExH3 [K14442; EC 5.6.2.6]

This pathway is RNA degradation - Aristolochia californica.
KEGG pathway acak03018
Class: Genetic Information Processing > Folding, sorting and degradation
